CoA synthesis in Parabacteroides distasonis ERR2221129
Subsystem of AGORA2 Parabacteroides distasonis ERR2221129, a genome-scale metabolic model of Parabacteroides distasonis ERR2221129, version 2.01. It holds 10 reactions and 10 genes.
Reactions are grouped by the subsystem they have in other AGORA2 strains.

1. acyl-carrier protein synthase (ACPS1), EC 2.7.8.7
   apoprotein + CoA -> acyl carrier protein + H+ + adenosine 3,5-bismonophosphate(4-)  (cytoplasm)
   MetaNetX MNXR81542

2. 3-methyl-2-oxobutanoate hydroxymethyltransferase (MOHMT), EC 2.1.2.11
   3-methyl-2-oxobutanoate + H2O + 5,10-Methylenetetrahydrofolate -> 2-Dehydropantoate + 5,6,7,8-Tetrahydrofolate  (cytoplasm)
   Genes: ERR2221129.contigs.RAST.CDS.2648
   MetaNetX MNXR3626

3. 2 dehydropantoate 2 reductase (DPRr), EC 1.1.1.169
   2-Dehydropantoate + H+ + NADPH <-> NADP+ + (R)-Pantoate  (cytoplasm)
   Genes: ERR2221129.contigs.RAST.CDS.2618 or ERR2221129.contigs.RAST.CDS.4368 or ERR2221129.contigs.RAST.CDS.292
   MetaNetX MNXR1788

4. pantothenate synthase (PANTS), EC 6.3.2.1
   beta-alanine + ATP + (R)-Pantoate -> AMP + H+ + (R)-Pantothenate + Diphosphate  (cytoplasm)
   Genes: ERR2221129.contigs.RAST.CDS.3342
   MetaNetX MNXR4088

5. Pantothenate Kinase (PNTK), EC 2.7.1.33
   ATP + (R)-Pantothenate -> D-4-Phosphopantothenate + ADP + H+  (cytoplasm)
   Genes: ERR2221129.contigs.RAST.CDS.3309 or ERR2221129.contigs.RAST.CDS.3978
   Rhea 16376; KEGG R03018; MetaNetX MNXR103050

6. Phosphopantothenate-Cysteine Ligase (PPNCL3), EC 6.3.2.-, 6.3.2.5
   D-4-Phosphopantothenate + ATP + L-cysteine -> N-((R)-4-Phosphopantothenoyl)-L-cysteine + AMP + H+ + Diphosphate  (cytoplasm)
   Genes: ERR2221129.contigs.RAST.CDS.2829
   Rhea 25159; KEGG R04230; MetaNetX MNXR103120

7. Phosphopantothenoylcysteine Decarboxylase (PPCDC), EC 4.1.1.36
   N-((R)-4-Phosphopantothenoyl)-L-cysteine + H+ -> CO2 + Pantetheine 4-phosphate  (cytoplasm)
   Genes: ERR2221129.contigs.RAST.CDS.2829 and ERR2221129.contigs.RAST.CDS.2829
   Rhea 16796; KEGG R03269; MetaNetX MNXR103098

8. Phosphopantetheine Adenylyltransferase (Ec 2.7.7.3) (PTPAT)
   ATP + H+ + Pantetheine 4-phosphate -> Dephospho-CoA + Diphosphate  (cytoplasm)
   Genes: ERR2221129.contigs.RAST.CDS.4587
   MetaNetX MNXR4514

9. Dephospho Coenzyme A Kinase (DPCOAK), EC 2.7.1.24
   ATP + Dephospho-CoA -> ADP + CoA + H+  (cytoplasm)
   Genes: ERR2221129.contigs.RAST.CDS.1671
   Rhea 18248; KEGG R00130; MetaNetX MNXR97762

10. (R)-4-Phosphopantothenate:L-Cysteine Ligase Ec:6.3.2.5 (r0671)
   D-4-Phosphopantothenate + CTP + L-cysteine -> N-((R)-4-Phosphopantothenoyl)-L-cysteine + CMP + H+ + Diphosphate  (cytoplasm)
   Genes: ERR2221129.contigs.RAST.CDS.2829
   MetaNetX MNXR4400